Regulon: augustus_masked-scaffold01894-abinit-gene-0.0 targets (part 4 of 5)
Species: Castanea mollissima
Database: PlantRegMap

Genes with the motif in their promoter, continued:
g69541, g79091, augustus_masked-scaffold00499-abinit-gene-1.5, g36295, g89, g19098, augustus_masked-scaffold20967-abinit-gene-0.1, maker-scaffold01280-snap-gene-0.30, maker-scaffold05664-snap-gene-0.9, g23670, g3333, g38862, g5761, g17222, maker-scaffold15698-snap-gene-0.0, maker-scaffold01545-augustus-gene-0.17, g79072, g23776, augustus_masked-scaffold02028-abinit-gene-0.3, g22212, snap_masked-scaffold39770-abinit-gene-0.5, g21430, g19260, maker-scaffold00444-snap-gene-0.53, g67829,
augustus_masked-scaffold00932-abinit-gene-0.22, g63154, maker-scaffold06007-snap-gene-0.23, g79280, maker-scaffold00965-augustus-gene-0.44, g45880, g8676, augustus_masked-scaffold18350-abinit-gene-0.1, g45218, g74710, g3372, maker-scaffold08241-augustus-gene-0.6, augustus_masked-scaffold01118-abinit-gene-0.8, g5333, maker-scaffold04874-augustus-gene-0.8, augustus_masked-scaffold05793-abinit-gene-0.4, g4341, g36609, g70177, g75196, g29776, g80031, snap_masked-scaffold02721-abinit-gene-0.24, maker-scaffold14766-snap-gene-0.5, maker-scaffold03017-snap-gene-0.19,
g19563, augustus_masked-scaffold00776-abinit-gene-0.9, g33679, g80232, g77901, g26651, g21570, maker-scaffold03849-augustus-gene-0.22, augustus_masked-scaffold09864-abinit-gene-0.2, maker-scaffold12770-snap-gene-0.7, g14739, g53364, augustus_masked-scaffold06683-abinit-gene-0.5, g32786, snap_masked-scaffold03308-abinit-gene-0.21, g21202, g45783, maker-scaffold26050-snap-gene-0.6, g63218, g22843, augustus_masked-scaffold02074-abinit-gene-0.6, g65368, maker-scaffold02428-augustus-gene-0.21, augustus_masked-scaffold09978-abinit-gene-0.2, g8754,
g43038, g53997, g72720, g20884, g37534, augustus_masked-scaffold10654-abinit-gene-0.0, maker-scaffold06179-snap-gene-0.14, maker-scaffold13648-snap-gene-0.7, g8926, g36319, g79113, augustus_masked-scaffold00281-abinit-gene-0.10, g39017, augustus_masked-scaffold26385-abinit-gene-0.0, augustus_masked-scaffold07375-abinit-gene-0.2, maker-scaffold01469-augustus-gene-0.27, maker-scaffold13322-augustus-gene-0.2, g20821, g39798, g33788, g66560, g15228, g53197, maker-scaffold00033-snap-gene-1.40, augustus_masked-scaffold20855-abinit-gene-0.0,
maker-scaffold01728-augustus-gene-0.27, g30803, maker-scaffold00198-snap-gene-1.27, augustus_masked-scaffold00971-abinit-gene-0.10, g20359, g76951, g27413, g22451, g78020, maker-scaffold01913-snap-gene-0.22, maker-scaffold00256-snap-gene-1.21, g52688, maker-scaffold09862-snap-gene-0.8, maker-scaffold00618-augustus-gene-0.44, g5432, augustus_masked-scaffold16768-abinit-gene-0.1, g20410, g60013, g52049, g48929, g12978, g20645, g19912, g13037, maker-scaffold08727-snap-gene-0.13,
maker-scaffold05228-augustus-gene-0.14, maker-scaffold03191-snap-gene-0.20, g4304, g72775, augustus_masked-scaffold01591-abinit-gene-0.7, augustus_masked-scaffold16775-abinit-gene-0.0, maker-scaffold00531-augustus-gene-0.36, g79076, g62578, g75644, g17261, g2212, g63486, g6383, maker-scaffold00902-augustus-gene-0.49, snap_masked-scaffold00801-abinit-gene-0.35, g41617, augustus_masked-scaffold00530-abinit-gene-0.1, g28422, g30781, g16154, g74635, g12358, g1630, g79761,
maker-scaffold02268-snap-gene-0.23, g44386, maker-scaffold09450-snap-gene-0.12, maker-scaffold02849-snap-gene-0.25, maker-scaffold04980-augustus-gene-0.6, augustus_masked-scaffold31089-abinit-gene-0.1, g37519, g12529, augustus_masked-scaffold22845-abinit-gene-0.0, g58513, g51767, g21239, g59149, maker-scaffold08489-snap-gene-0.5, maker-scaffold00359-snap-gene-1.13, g41891, g34949, g70545, g78350, g71579, g53269, g11282, augustus_masked-scaffold09971-abinit-gene-0.2, maker-scaffold03167-snap-gene-0.20, g33891,
maker-scaffold00657-snap-gene-0.38, maker-scaffold02123-augustus-gene-0.28, g55136, maker-scaffold03570-augustus-gene-0.12, g10422, g48495, augustus_masked-scaffold06378-abinit-gene-0.4, g38552, g72127, g61988, g34620, g79921, augustus_masked-scaffold04091-abinit-gene-0.1, g53253, maker-scaffold02056-augustus-gene-0.28, g65189, augustus_masked-scaffold00036-abinit-gene-0.0, maker-scaffold29009-augustus-gene-0.6, g76437, g41823, g49783, g24977, g51632, g58787, maker-scaffold01418-augustus-gene-0.31,
augustus_masked-scaffold04433-abinit-gene-0.4, g25055, g20122, maker-scaffold09852-snap-gene-0.10, augustus_masked-scaffold03471-abinit-gene-0.0, maker-scaffold02766-augustus-gene-0.24, maker-scaffold04467-augustus-gene-0.8, g17625, g51106, maker-scaffold40448-snap-gene-0.5, maker-scaffold02763-snap-gene-0.20, g2727, g79085, g72270, g70973, maker-scaffold01098-augustus-gene-0.31, maker-scaffold01727-augustus-gene-0.33, g31015, g79478, g44036, g983, g47685, g17092, augustus_masked-scaffold00552-abinit-gene-0.0, g76190,
maker-scaffold04388-snap-gene-0.19, g76897, g66266, maker-scaffold36070-augustus-gene-0.6, g21592, g63286, g19926, augustus_masked-scaffold05591-abinit-gene-0.5, g59815, g2896, augustus_masked-scaffold04691-abinit-gene-0.0, g59042, g5958, g61504, g76789, g74649, g73804, g42899, g5617, augustus_masked-scaffold04783-abinit-gene-0.4, g78993, g72158, maker-scaffold00076-snap-gene-0.53, g69305, snap_masked-scaffold31522-abinit-gene-0.3,
g69911, g4757, maker-scaffold15950-snap-gene-0.6, g10189, g23879, augustus_masked-scaffold07334-abinit-gene-0.0, snap_masked-scaffold01735-abinit-gene-0.23, g1353, snap_masked-scaffold05793-abinit-gene-0.11, augustus_masked-scaffold07367-abinit-gene-0.0, maker-scaffold00149-snap-gene-0.43, g73625, g58911, maker-scaffold03463-snap-gene-0.18, augustus_masked-scaffold19373-abinit-gene-0.1, g21549, maker-scaffold01448-augustus-gene-0.23, g13448, maker-scaffold00483-augustus-gene-0.30, g73820, g58803, augustus_masked-scaffold05398-abinit-gene-0.4, g58687, maker-scaffold01259-snap-gene-0.38, g15420,
snap_masked-scaffold32146-abinit-gene-0.3, g26382, g80124, g28099, g77645, maker-scaffold15196-augustus-gene-0.9, g41721, g43352, maker-scaffold03834-snap-gene-0.16, maker-scaffold04310-snap-gene-0.23, g36624, g69992, g34923, maker-scaffold01856-augustus-gene-0.25, g56571, g37103, g46621, g75432, g8061, maker-scaffold01338-snap-gene-0.42, g44540, g77984, maker-scaffold08510-augustus-gene-0.13, g6708, g78514,
g62039, g22036, g8888, maker-scaffold00581-augustus-gene-0.25, augustus_masked-scaffold01696-abinit-gene-0.1, g70874, g15628, g23683, g65475, augustus_masked-scaffold05569-abinit-gene-0.0, g16585, maker-scaffold02845-snap-gene-0.36, snap_masked-scaffold04231-abinit-gene-0.21, maker-scaffold02679-augustus-gene-0.25, g47314, g79878, maker-scaffold35776-snap-gene-0.7, g78677, maker-scaffold08389-snap-gene-0.14, maker-scaffold07612-snap-gene-0.7, maker-scaffold01241-augustus-gene-0.35, g48092, maker-scaffold11691-snap-gene-0.10, augustus_masked-scaffold02346-abinit-gene-0.0, g30007,
g22819, maker-scaffold02675-snap-gene-0.18, maker-scaffold05312-augustus-gene-0.11, maker-scaffold04135-augustus-gene-0.9, g71312, maker-scaffold13124-snap-gene-0.8, g71221, augustus_masked-scaffold00777-abinit-gene-0.12, maker-scaffold01259-augustus-gene-0.31, g69999, maker-scaffold01728-augustus-gene-0.23, maker-scaffold05834-augustus-gene-0.19, g61973, augustus_masked-scaffold10145-abinit-gene-0.1, g22138, augustus_masked-scaffold02567-abinit-gene-0.10, maker-scaffold04342-augustus-gene-0.13, g4977, g53171, g5805, maker-scaffold03366-augustus-gene-0.13, maker-scaffold08812-snap-gene-0.11, g60868, g37592, g79805,
maker-scaffold00805-augustus-gene-0.57, g10961, maker-scaffold03876-augustus-gene-0.22, maker-scaffold26252-snap-gene-0.2, g8690, maker-scaffold00345-augustus-gene-0.35, g10074, g62513, g42016, g69909, g7602, g80169, g15474, g22176, g35539, g80090, g42322, g19937, g51191, g1835, g74134, g69807, g23872, augustus_masked-scaffold05222-abinit-gene-0.1, g80070,
g64816, snap_masked-scaffold01008-abinit-gene-0.18, g11180, g2425, g882, g75037, maker-scaffold07626-snap-gene-0.7, augustus_masked-scaffold04656-abinit-gene-0.0, g58710, g20007, g19373, g34203, g26495, g68134, maker-scaffold31344-augustus-gene-0.3, g79152, g8572, g51454, augustus_masked-scaffold01600-abinit-gene-0.4, snap_masked-scaffold01751-abinit-gene-0.10, g50341, g71307, g36417, maker-scaffold00901-augustus-gene-0.33, g21464,
snap_masked-scaffold17058-abinit-gene-0.2, g1616, snap_masked-scaffold02422-abinit-gene-0.18, snap_masked-scaffold00985-abinit-gene-0.20, g68343, maker-scaffold10935-augustus-gene-0.8, g43161, g79183, g72215, g22541, maker-scaffold22198-snap-gene-0.3, augustus_masked-scaffold03908-abinit-gene-0.0, snap_masked-scaffold02546-abinit-gene-0.14, augustus_masked-scaffold01287-abinit-gene-0.10, g71597, maker-scaffold01995-snap-gene-0.38, g37546, g58874, g29236, snap_masked-scaffold04212-abinit-gene-0.20, augustus_masked-scaffold01468-abinit-gene-0.7, g36782, snap_masked-scaffold38216-abinit-gene-0.2, maker-scaffold11605-snap-gene-0.13, g49278,
maker-scaffold00489-snap-gene-0.38, g79672, g33936, g26893, augustus_masked-scaffold04667-abinit-gene-0.6, maker-scaffold08096-snap-gene-0.22, g63002, g43480, g42958, g10372, g23904, maker-scaffold02479-snap-gene-0.26, maker-scaffold01898-snap-gene-0.37, g78560, snap_masked-scaffold00150-abinit-gene-0.19, g47873, g8172, maker-scaffold02303-augustus-gene-0.25, augustus_masked-scaffold00134-abinit-gene-1.2, g15765, augustus_masked-scaffold12258-abinit-gene-0.2, g34050, maker-scaffold23053-snap-gene-0.3, g64858, g4191,
g18855, g72845, g17872, g52951, maker-scaffold24368-snap-gene-0.1, augustus_masked-scaffold00332-abinit-gene-0.10, g59556, augustus_masked-scaffold03363-abinit-gene-0.1, g62819, maker-scaffold01978-snap-gene-0.27, g56934, g69268, g60531, augustus_masked-scaffold06268-abinit-gene-0.3, augustus_masked-scaffold17560-abinit-gene-0.0, augustus_masked-scaffold04327-abinit-gene-0.3, g43302, g7077, g72970, g61389, maker-scaffold01554-snap-gene-0.86, g31628, maker-scaffold00624-snap-gene-0.39, g71999, augustus_masked-scaffold03713-abinit-gene-0.3,
g69711, snap_masked-scaffold03967-abinit-gene-0.16, g76965, augustus_masked-scaffold00895-abinit-gene-0.8, g30950, maker-scaffold03913-snap-gene-0.24, g12596, maker-scaffold01874-snap-gene-0.31, g103, maker-scaffold04469-snap-gene-0.19, maker-scaffold01578-snap-gene-0.27, g43459, g778, augustus_masked-scaffold05952-abinit-gene-0.1, g18283, augustus_masked-scaffold00189-abinit-gene-0.14, g32715, maker-scaffold08811-augustus-gene-0.6, maker-scaffold05863-augustus-gene-0.15, g44707, maker-scaffold00244-augustus-gene-0.37, augustus_masked-scaffold06782-abinit-gene-0.0, augustus_masked-scaffold34793-abinit-gene-0.0, g37730, maker-scaffold06205-augustus-gene-0.13,
g59481, augustus_masked-scaffold04813-abinit-gene-0.5, g43630, g22100, maker-scaffold10036-snap-gene-0.19, g76474, maker-scaffold05730-snap-gene-0.21, g55094, g63704, g77226, g79555, g15132, snap_masked-scaffold10795-abinit-gene-0.5, g14038, maker-scaffold11501-snap-gene-0.16, g76274, maker-scaffold18386-augustus-gene-0.5, augustus_masked-scaffold06186-abinit-gene-0.0, g263, g53123, maker-scaffold00425-augustus-gene-0.40, augustus_masked-scaffold03405-abinit-gene-0.3, snap_masked-scaffold08307-abinit-gene-0.11, g67878, g59944,
g30058, g13569, g53065, augustus_masked-scaffold02709-abinit-gene-0.4, snap_masked-scaffold00131-abinit-gene-0.34, g77178, g41176, maker-scaffold01395-snap-gene-0.40, augustus_masked-scaffold12722-abinit-gene-0.2, maker-scaffold01245-snap-gene-0.39, snap_masked-scaffold04699-abinit-gene-0.9, maker-scaffold00506-snap-gene-0.31, g64559, g47935, g46915, g61902, maker-scaffold03404-snap-gene-0.37, g77515, snap_masked-scaffold01614-abinit-gene-0.20, augustus_masked-scaffold04783-abinit-gene-0.3, g57469, g6154, maker-scaffold18312-snap-gene-0.6, g40706, augustus_masked-scaffold04011-abinit-gene-0.1,
g44722, g8409, maker-scaffold01482-augustus-gene-0.24, g68226, maker-scaffold01199-snap-gene-0.29, g10592, g74942, g21668, maker-scaffold34427-snap-gene-0.6, maker-scaffold06262-snap-gene-0.16, maker-scaffold10765-augustus-gene-0.15, g78849, maker-scaffold00491-snap-gene-1.13, g13255, g41265, g76945, g68541, maker-scaffold01718-snap-gene-0.38, snap_masked-scaffold04584-abinit-gene-0.6, g27743, g1452, snap_masked-scaffold00136-abinit-gene-1.25, g30942, maker-scaffold10059-snap-gene-0.11, augustus_masked-scaffold05823-abinit-gene-0.0,
maker-scaffold00410-augustus-gene-0.50, augustus_masked-scaffold03015-abinit-gene-0.6, g28665, g36622, augustus_masked-scaffold13654-abinit-gene-0.0, g61847, augustus_masked-scaffold13800-abinit-gene-0.0, g33586, g72256, maker-scaffold03755-augustus-gene-0.21, g73782, maker-scaffold02140-augustus-gene-0.22, g75092, g21891, g8063, g74596, g52488, g70321, g15283, maker-scaffold00979-augustus-gene-0.29, g43983, g32601, g49158, g18868, maker-scaffold04042-augustus-gene-0.14,
g50211, g73155, maker-scaffold09896-snap-gene-0.12, g22013, augustus_masked-scaffold02407-abinit-gene-0.14, g37593, g15578, g44572, augustus_masked-scaffold12592-abinit-gene-0.0, g68679, maker-scaffold09780-augustus-gene-0.8, g75711, maker-scaffold08589-snap-gene-0.12, maker-scaffold01569-snap-gene-0.39, g71124, maker-scaffold07994-snap-gene-0.18, augustus_masked-scaffold10699-abinit-gene-0.1, maker-scaffold00389-augustus-gene-1.14, g47201, g9691, g18121, g27831, g57774, g46982, g56980,
g43164, g54975, g45165, g28409, g7073, augustus_masked-scaffold11778-abinit-gene-0.1, g27704, g50406, augustus_masked-scaffold00234-abinit-gene-1.3, maker-scaffold05416-snap-gene-0.19, g70281, g46274, maker-scaffold00413-augustus-gene-0.42, g51643, g17647, maker-scaffold00582-augustus-gene-0.63, g49674, g58894, g35079, augustus_masked-scaffold06466-abinit-gene-0.3, g39847, augustus_masked-scaffold26478-abinit-gene-0.2, snap_masked-scaffold05020-abinit-gene-0.6, g69762, maker-scaffold10360-snap-gene-0.13,
g14282, augustus_masked-scaffold00206-abinit-gene-0.16, maker-scaffold00820-snap-gene-0.47, maker-scaffold08073-snap-gene-0.17, g44836, g26852, maker-scaffold09465-snap-gene-0.15, augustus_masked-scaffold01073-abinit-gene-0.12, g66136, augustus_masked-scaffold25822-abinit-gene-0.0, augustus_masked-scaffold00396-abinit-gene-0.8, g16193, g48174, g58524, g707, maker-scaffold00237-snap-gene-0.41, g77044, maker-scaffold03211-snap-gene-0.31, g24226, augustus_masked-scaffold02900-abinit-gene-0.6, maker-scaffold02135-augustus-gene-0.28, g22186, g34650, g70914, g3777,
g59525, augustus_masked-scaffold00823-abinit-gene-0.7, g32947, maker-scaffold01191-augustus-gene-0.45, snap_masked-scaffold41153-abinit-gene-0.1, g28778, augustus_masked-scaffold02769-abinit-gene-0.7, snap_masked-scaffold00258-abinit-gene-0.39, g37324, g79477, g41098, augustus_masked-scaffold00739-abinit-gene-0.20, g67815, g28627, g61864, g39841, g72894, g11309, g56082, maker-scaffold08240-augustus-gene-0.10, g7641, g60146, g35529, g67876, g29670,
g6391, g57984, maker-scaffold07219-augustus-gene-0.9, maker-scaffold07887-augustus-gene-0.11, augustus_masked-scaffold17301-abinit-gene-0.1, snap_masked-scaffold40299-abinit-gene-0.2, maker-scaffold04818-snap-gene-0.14, snap_masked-scaffold00287-abinit-gene-1.16, maker-scaffold00587-snap-gene-0.44, g75409, augustus_masked-scaffold05003-abinit-gene-0.1, g39032, g59453, g17213, maker-scaffold01676-augustus-gene-0.28, g71019, g35678, g10303, maker-scaffold08931-snap-gene-0.10, g68735, maker-scaffold22544-augustus-gene-0.2, g18989, snap_masked-scaffold33444-abinit-gene-0.3, snap_masked-scaffold00395-abinit-gene-1.13, g78508,
g77069, augustus_masked-scaffold04746-abinit-gene-0.4, g15690, g66669, g61704, g50773, g53035, g22120, g25078, maker-scaffold01355-snap-gene-0.37, g65771, g19851, g55146, g32783, snap_masked-scaffold02326-abinit-gene-0.9, maker-scaffold06385-snap-gene-0.18, g74304, g77923, augustus_masked-scaffold05973-abinit-gene-0.0, g63572, g2062, augustus_masked-scaffold02485-abinit-gene-0.7, augustus_masked-scaffold30808-abinit-gene-0.0, g64515, g12475,
g71290, g13254, g53721, g74325, g19004, g30640, augustus_masked-scaffold03655-abinit-gene-0.3, g58407, g35528, g42751, g37156, g50107, maker-scaffold02332-snap-gene-0.37, maker-scaffold01037-augustus-gene-0.41, g62175, g43476, g15586, g57547, g16788, g78994, snap_masked-scaffold25243-abinit-gene-0.2, g15120, maker-scaffold11540-augustus-gene-0.6, g19592, snap_masked-scaffold21051-abinit-gene-0.3,
augustus_masked-scaffold07137-abinit-gene-0.1, g74140, g1939, g69306, augustus_masked-scaffold02300-abinit-gene-0.7, maker-scaffold10100-snap-gene-0.18, augustus_masked-scaffold05801-abinit-gene-0.3, maker-scaffold02115-augustus-gene-0.17, maker-scaffold01953-snap-gene-0.34, g25751, g36553, g35574, g35577, g67128, maker-scaffold06792-augustus-gene-0.22, g7975, augustus_masked-scaffold14621-abinit-gene-0.2, g68360, augustus_masked-scaffold17974-abinit-gene-0.0, maker-scaffold07390-snap-gene-0.6, augustus_masked-scaffold03181-abinit-gene-0.7, g57496, g72465, maker-scaffold05253-snap-gene-0.15, maker-scaffold01214-augustus-gene-0.34,
g76261, augustus_masked-scaffold11702-abinit-gene-0.2, augustus_masked-scaffold10203-abinit-gene-0.0, maker-scaffold12508-snap-gene-0.7, maker-scaffold02259-augustus-gene-0.17, g13164, maker-scaffold30235-augustus-gene-0.2, g24292, g39044, maker-scaffold40218-snap-gene-0.4, g37908, maker-scaffold13136-augustus-gene-0.5, maker-scaffold00902-snap-gene-0.52, g72022, augustus_masked-scaffold01797-abinit-gene-0.9, g72399, g39522, g45525, g51885, g64224, maker-scaffold01077-augustus-gene-0.31, g31833, g32827, augustus_masked-scaffold07965-abinit-gene-0.1, maker-scaffold16157-snap-gene-0.4,
augustus_masked-scaffold00162-abinit-gene-0.4, snap_masked-scaffold03044-abinit-gene-0.10, maker-scaffold03404-snap-gene-0.34, augustus_masked-scaffold01009-abinit-gene-0.18, g80088, maker-scaffold00824-augustus-gene-0.20, g19442, g78844, augustus_masked-scaffold03468-abinit-gene-0.6, g68049, augustus_masked-scaffold00059-abinit-gene-1.14, augustus_masked-scaffold36397-abinit-gene-0.0, g12733, augustus_masked-scaffold08991-abinit-gene-0.2, snap_masked-scaffold01377-abinit-gene-0.24, g50842, g69816, g18099, snap_masked-scaffold02735-abinit-gene-0.22, g16308, maker-scaffold04595-augustus-gene-0.20, maker-scaffold01252-snap-gene-0.48, maker-scaffold01637-augustus-gene-0.33, g39942, maker-scaffold02560-augustus-gene-0.19,
maker-scaffold32942-snap-gene-0.6, maker-scaffold03801-snap-gene-0.26, g28115, g63072, g41930, snap_masked-scaffold00037-abinit-gene-1.46, augustus_masked-scaffold05201-abinit-gene-0.1, g40647, g3406, augustus_masked-scaffold15749-abinit-gene-0.0, maker-scaffold06424-augustus-gene-0.13, g73801, g13325, g29309, g2572, augustus_masked-scaffold10729-abinit-gene-0.3, snap_masked-scaffold29135-abinit-gene-0.1, g5860, g1937, g31255, g5433, g1507, augustus_masked-scaffold01166-abinit-gene-0.0, g43363, g10141,
maker-scaffold08650-snap-gene-0.13, g17425, g22727, g17710, g47980, maker-scaffold00469-snap-gene-0.42, augustus_masked-scaffold19589-abinit-gene-0.0, g29353, g58623, g30994, g2845, maker-scaffold00006-snap-gene-1.56, maker-scaffold01234-snap-gene-0.37, g75444, g28429, g37102, g29061, g70852, maker-scaffold04470-augustus-gene-0.20, maker-scaffold16895-snap-gene-0.4, augustus_masked-scaffold01462-abinit-gene-0.6, augustus_masked-scaffold02300-abinit-gene-0.1, g19183, maker-scaffold07568-augustus-gene-0.15, maker-scaffold00013-snap-gene-0.34,
g24671, g55774, maker-scaffold07661-augustus-gene-0.12, snap_masked-scaffold06163-abinit-gene-0.13, g50460, maker-scaffold01335-augustus-gene-0.52, g27957, g76198, augustus_masked-scaffold01827-abinit-gene-0.5, maker-scaffold16955-augustus-gene-0.3, maker-scaffold00270-snap-gene-0.28, snap_masked-scaffold14620-abinit-gene-0.5, g58791, g29183, g3901, maker-scaffold01769-snap-gene-0.47, maker-scaffold00196-augustus-gene-1.24, g48213, g24287, g23755, maker-scaffold35420-snap-gene-0.1, augustus_masked-scaffold00019-abinit-gene-0.5, maker-scaffold00325-snap-gene-0.41, maker-scaffold29725-snap-gene-0.3, maker-scaffold00396-augustus-gene-0.31,
g14179, g72822, maker-scaffold01622-augustus-gene-0.28, g68883, maker-scaffold24076-augustus-gene-0.2, g12546, snap_masked-scaffold32185-abinit-gene-0.4, g5930, g34701, g43360, snap_masked-scaffold07412-abinit-gene-0.8, g75613, augustus_masked-scaffold06109-abinit-gene-0.1, g79245, maker-scaffold27485-augustus-gene-0.4, g51094, g62942, maker-scaffold15474-augustus-gene-0.10, maker-scaffold03667-snap-gene-0.17, g31210, augustus_masked-scaffold02163-abinit-gene-0.3, maker-scaffold06952-augustus-gene-0.16, g9326, g67768, g60770,
g44883, g45275, g29603, maker-scaffold31526-augustus-gene-0.2, g20701, g42567, g43998, augustus_masked-scaffold05795-abinit-gene-0.0, g67524, g21695, g32552, maker-scaffold04816-augustus-gene-0.21, g75688, augustus_masked-scaffold02459-abinit-gene-0.7, g78641, g2601, g32928, g13508, g62277, g53437, snap_masked-scaffold04528-abinit-gene-0.8, maker-scaffold02530-snap-gene-0.34, g7414, snap_masked-scaffold01457-abinit-gene-0.23, augustus_masked-scaffold12247-abinit-gene-0.0,
maker-scaffold12407-snap-gene-0.8, augustus_masked-scaffold00318-abinit-gene-1.7, maker-scaffold01818-snap-gene-0.28, g7423, g55286, maker-scaffold00247-augustus-gene-1.19, g1824, g69336, augustus_masked-scaffold17627-abinit-gene-0.0, g43884, maker-scaffold00325-snap-gene-1.26, snap_masked-scaffold00206-abinit-gene-1.20, maker-scaffold19641-snap-gene-0.6, g75637, maker-scaffold18791-snap-gene-0.2, g44231, g872, g77236, g46262, augustus_masked-scaffold00870-abinit-gene-0.0, g35025, g37246, g32007, g59667, g79028,
maker-scaffold07319-augustus-gene-0.8, snap_masked-scaffold02245-abinit-gene-0.20, g47570, augustus_masked-scaffold01883-abinit-gene-0.5, maker-scaffold32146-augustus-gene-0.8, maker-scaffold00387-augustus-gene-0.24, g73950, maker-scaffold02914-augustus-gene-0.14, maker-scaffold07020-snap-gene-0.8, maker-scaffold08836-augustus-gene-0.10, g7412, maker-scaffold05232-augustus-gene-0.16, maker-scaffold02940-augustus-gene-0.17, maker-scaffold20254-snap-gene-0.4, augustus_masked-scaffold15374-abinit-gene-0.0, augustus_masked-scaffold00562-abinit-gene-0.2, g58196, g76208, g32694, g48404, maker-scaffold00797-augustus-gene-0.23, g66094, g19821, g5695, g80095,
g35808, augustus_masked-scaffold33156-abinit-gene-0.1, g76926, g45319, g77674, g16289, g65813, g22994, maker-scaffold00181-augustus-gene-0.32, g75311, maker-scaffold38284-augustus-gene-0.6, augustus_masked-scaffold04241-abinit-gene-0.6, maker-scaffold01982-augustus-gene-0.20, augustus_masked-scaffold02141-abinit-gene-0.1, g65612, augustus_masked-scaffold15656-abinit-gene-0.0, maker-scaffold04924-augustus-gene-0.13, augustus_masked-scaffold02151-abinit-gene-0.6, snap_masked-scaffold01414-abinit-gene-0.21, maker-scaffold01647-snap-gene-0.21, g77282, g75635, augustus_masked-scaffold11940-abinit-gene-0.3, g78582, g23002,
g7321, maker-scaffold07881-snap-gene-0.14, g49441, maker-scaffold28434-snap-gene-0.6, augustus_masked-scaffold02662-abinit-gene-0.6, g18934, g50885, maker-scaffold03536-augustus-gene-0.17, g49894, augustus_masked-scaffold32267-abinit-gene-0.1, snap_masked-scaffold22954-abinit-gene-0.1, maker-scaffold27676-snap-gene-0.3, maker-scaffold04950-augustus-gene-0.15, maker-scaffold08222-augustus-gene-0.10, maker-scaffold06980-snap-gene-0.7, maker-scaffold06102-snap-gene-0.14, g43746, g71057, g16843, g77099, g74880, augustus_masked-scaffold40753-abinit-gene-0.0, g13525, g71982, maker-scaffold03527-snap-gene-0.23,
maker-scaffold07326-augustus-gene-0.11, augustus_masked-scaffold06478-abinit-gene-0.7, augustus_masked-scaffold05213-abinit-gene-0.6, augustus_masked-scaffold03282-abinit-gene-0.2, g22585, maker-scaffold00017-snap-gene-1.65, maker-scaffold06900-snap-gene-0.16, g47523, maker-scaffold00358-augustus-gene-0.46, maker-scaffold01656-augustus-gene-0.27, g27368, g37414, maker-scaffold00024-augustus-gene-1.50, g37485, maker-scaffold05519-augustus-gene-0.22, g80336, g19892, maker-scaffold08841-augustus-gene-0.2, g25846, augustus_masked-scaffold07761-abinit-gene-0.2, g80081, g78142, g75165, g69618, augustus_masked-scaffold04656-abinit-gene-0.5,
augustus_masked-scaffold02198-abinit-gene-0.2, g70343, g24023, augustus_masked-scaffold04011-abinit-gene-0.3, maker-scaffold05533-augustus-gene-0.5, g38757, maker-scaffold01255-augustus-gene-0.26, maker-scaffold11793-augustus-gene-0.6, g33099, snap_masked-scaffold00564-abinit-gene-0.19, augustus_masked-scaffold08694-abinit-gene-0.2, g21339, g13005, g8508, g71545, g1773, g13435, g8178, g13598, g65122, g23950, g53954, g31928, g45796, snap_masked-scaffold06356-abinit-gene-0.9,
snap_masked-scaffold37524-abinit-gene-0.3, g77082, g64073, augustus_masked-scaffold19241-abinit-gene-0.0, maker-scaffold03827-augustus-gene-0.19, g31812, g33809, g58174, maker-scaffold03787-augustus-gene-0.23, maker-scaffold03025-augustus-gene-0.16, maker-scaffold03406-snap-gene-0.29, g63388, g46769, g26007, maker-scaffold01606-augustus-gene-0.25, augustus_masked-scaffold00923-abinit-gene-0.9, g78421, g80139, g23067, maker-scaffold03688-snap-gene-0.20, g68813, maker-scaffold04286-augustus-gene-0.19, g8041, g34539, g19526,
maker-scaffold12015-snap-gene-0.6, g28863, g53605, maker-scaffold04391-augustus-gene-0.12, g55351, g77523, g26389, g33231, g73530, maker-scaffold01320-augustus-gene-0.38, maker-scaffold02941-snap-gene-0.20, maker-scaffold01776-snap-gene-0.27, maker-scaffold06444-augustus-gene-0.12, g8050, g73088, g18910, g50866, g64494, maker-scaffold00232-augustus-gene-1.25, g28387, g10665, g22983, g68140, g43123, maker-scaffold00043-augustus-gene-1.40
